AGORA2 Rikenella microfusus DSM 15922: Methionine and cysteine metabolism
Organism: Rikenella microfusus DSM 15922
13 reactions and 11 genes.

reaction | equation | compartment | EC | gene rule | PMID
AHC: Adenosylhomocysteinase | S-Adenosyl-L-homocysteine + Water <=> Adenosine + L-homocysteine | cytosol | 3.3.1.1 | ahcY or RIKMI_RS0107275 | -
AHSERL3: O-Acetyl-L-homoserine acetate-lyase | O-Acetyl-L-homoserine + Reduced thioredoxin + thiosulfate(2-) <=> Acetate + proton + L-homocysteine + Sulfite + Oxidized thioredoxin | cytosol | 2.5.1.49 | RIKMI_RS0105195 or RIKMI_RS0101955 | -
CYSS3r: cysteine synthase (Thiosulfate) | O-Acetyl-L-serine + Reduced thioredoxin + thiosulfate(2-) <=> Acetate + L-cysteine + proton + Sulfite + Oxidized thioredoxin | cytosol | 2.5.1.47 | RIKMI_RS0106455 | -
CYSDS: Cysteine Desulfhydrase | L-cysteine + Water => Hydrogen sulfide + Ammonium + Pyruvate | cytosol | 4.4.1.1 | RIKMI_RS0112005 | -
AHSERL2: O-acetylhomoserine (thiol)-lyase | O-Acetyl-L-homoserine + Hydrogen sulfide => Acetate + proton + L-homocysteine | cytosol | 2.5.1.49 | RIKMI_RS0101955 or RIKMI_RS0105195 | -
METSr: 5-MethyltetrahydrofolateL-homocysteine S-methyltransferase | 5-Methyltetrahydrofolate + L-homocysteine <=> proton + L-methionine + 5,6,7,8-Tetrahydrofolate | cytosol | 2.1.1.13 | metH | -
METAT: Methionine Adenosyltransferase | ATP + Water + L-methionine => S-Adenosyl-L-methionine + hydrogenphosphate + Diphosphate | cytosol | 2.5.1.6 | metK | -
CYSS: cysteine synthase | O-Acetyl-L-serine + Hydrogen sulfide => Acetate + L-cysteine + proton | cytosol | 2.5.1.47 | RIKMI_RS0106455 | -
SHSL2: O-succinylhomoserine lyase (H2S), irreversible | Hydrogen sulfide + O-Succinyl-L-homoserine => proton + L-homocysteine + Succinate | cytosol | 4.2.99.9 | RIKMI_RS0105195 or RIKMI_RS0101955 | -
CYSTL: cystathionine b-lyase | L-cystathionine + Water => L-homocysteine + Ammonium + Pyruvate | cytosol | 4.4.1.8 | RIKMI_RS0112005 | -
HSERTA: homoserine O-trans-acetylase | Acetyl-CoA + L-homoserine <=> O-Acetyl-L-homoserine + Coenzyme A | cytosol | 2.3.1.31 | RIKMI_RS0102870 | -
RE3009C | Phosphoadenosine phosphosulfate + Reduced thioredoxin => 2 proton + adenosine 3,5-bismonophosphate(4-) + Sulfite + Oxidized thioredoxin | cytosol | - | RIKMI_RS0111330 and unknown gene | -
r0060: L-Serine Ammonia-Lyase Ec:4.3.1.17 | L-serine => Ammonium + Pyruvate | cytosol | 4.3.1.17 | RIKMI_RS0110180 and RIKMI_RS0110180 | -